Ascorbate and aldarate metabolism - Klebsiella pasteurii
KEGG pathway kpas00053
Organism: Klebsiella pasteurii (Prokaryotes > Bacteria > Enterobacteria > Klebsiella)
Derived from the reference map by orthology, which does not show that the pathway is active here.
Class: Metabolism > Carbohydrate metabolism

[Ascorbate degradation, ascorbate => D-xylulose-5P (module M00550, complete in this genome)]
1) Ascorbate => L-Ascorbate 6-phosphate. Protein N(pi)-phospho-L-histidine + Ascorbate <=> Protein histidine + L-Ascorbate 6-phosphate (R07671, EC 2.7.1.194). Catalysed by ascorbate PTS system EIIA or EIIAB component: LUW96_07010, ulaC (LUW96_09115), LUW96_21470, LUW96_27100; ascorbate PTS system EIIB component: LUW96_06990, ulaB (LUW96_09110), LUW96_16690, LUW96_21465, LUW96_27095; ascorbate PTS system EIIC component: LUW96_06995, ulaA (LUW96_09105), LUW96_16685, LUW96_21460, LUW96_27090.
2) L-Ascorbate 6-phosphate => 3-Dehydro-L-gulonate 6-phosphate. L-Ascorbate 6-phosphate + H2O <=> 3-Dehydro-L-gulonate 6-phosphate (R07677, EC 3.1.1.-). Catalysed by L-ascorbate 6-phosphate lactonase: ulaG (LUW96_09100).
3) 3-Dehydro-L-gulonate 6-phosphate => L-Xylulose 5-phosphate. 3-Dehydro-L-gulonate 6-phosphate + H+ <=> L-Xylulose 5-phosphate + CO2 (R07125, EC 4.1.1.85). Catalysed by 3-dehydro-L-gulonate-6-phosphate decarboxylase: ulaD (LUW96_05645), ulaD (LUW96_09120).
4) L-Xylulose 5-phosphate => L-Ribulose 5-phosphate. L-Ribulose 5-phosphate <=> L-Xylulose 5-phosphate (R03244, EC 5.1.3.22). Catalysed by L-ribulose-5-phosphate 3-epimerase: LUW96_05650, ulaE (LUW96_09125), LUW96_15200.
5) L-Ribulose 5-phosphate <=> D-Xylulose 5-phosphate (R05850, EC 5.1.3.4). Catalysed by L-ribulose-5-phosphate 4-epimerase: araD (LUW96_05655), LUW96_09130, araD (LUW96_11030), araD (LUW96_15205).

[UDP-GlcA/GalA biosynthesis, UDP-Glc => UDP-GlcA => UDP-GalA (module M00999, complete in this genome)]
1) UDP-glucose => UDP-glucuronate. UDP-glucose + H2O + 2 NAD+ <=> UDP-glucuronate + 2 NADH + 2 H+ (R00286, EC 1.1.1.22). Catalysed by UDPglucose 6-dehydrogenase: ugd (LUW96_25665).
2) UDP-glucuronate <=> UDP-D-galacturonate (R01385, EC 5.1.3.6). Catalysed by UDP-glucuronate 4-epimerase: LUW96_25655.

[Further reactions]
  D-Glucarate <=> 5-Dehydro-4-deoxy-D-glucarate. D-Glucarate <=> 5-Dehydro-4-deoxy-D-glucarate + H2O (R02752, EC 4.2.1.40). Catalysed by glucarate dehydratase: gudD (LUW96_01265).
  5-Dehydro-4-deoxy-D-glucarate <=> 2-Hydroxy-3-oxopropanoate + Pyruvate. 5-Dehydro-4-deoxy-D-glucarate <=> Pyruvate + 2-Hydroxy-3-oxopropanoate (R02754, EC 4.1.2.20). Catalysed by 2-dehydro-3-deoxyglucarate aldolase: garL (LUW96_03370).
  2-Hydroxy-3-oxopropanoate + Pyruvate <=> 2-Dehydro-3-deoxy-D-glucarate (R03277, EC 4.1.2.20). Catalysed by 2-dehydro-3-deoxyglucarate aldolase: garL.
  D-Glucarate <=> 2-Dehydro-3-deoxy-D-glucarate. D-Glucarate <=> 2-Dehydro-3-deoxy-D-glucarate + H2O (R08056, EC 4.2.1.40). Catalysed by glucarate dehydratase: gudD.
  L-Galactonate => D-Tagaturonate. L-Galactonate + NAD+ <=> D-Tagaturonate + NADH + H+ (R12146, EC 1.1.1.414). Catalysed by L-galactonate 5-dehydrogenase: LUW96_10390.
  3-Dehydro-L-gulonate <=> (4R,5S)-4,5,6-Trihydroxy-2,3-dioxohexanoate. 3-Dehydro-L-gulonate + NAD+ <=> (4R,5S)-4,5,6-Trihydroxy-2,3-dioxohexanoate + NADH + H+ (R02637, EC 1.1.1.130). Catalysed by 3-dehydro-L-gulonate 2-dehydrogenase: yiaK (LUW96_05610).
  3-Dehydro-L-gulonate <=> (4R,5S)-4,5,6-Trihydroxy-2,3-dioxohexanoate. 3-Dehydro-L-gulonate + NADP+ <=> (4R,5S)-4,5,6-Trihydroxy-2,3-dioxohexanoate + NADPH + H+ (R02639, EC 1.1.1.130). Catalysed by 3-dehydro-L-gulonate 2-dehydrogenase: yiaK.
  D-Galactarate <=> 5-Dehydro-4-deoxy-D-glucarate. D-Galactarate <=> 5-Dehydro-4-deoxy-D-glucarate + H2O (R05608, EC 4.2.1.42). Catalysed by galactarate dehydratase: garD (LUW96_03380); L-talarate/galactarate dehydratase: LUW96_20430.
  3-Dehydro-L-gulonate => 3-Dehydro-L-gulonate 6-phosphate. 3-Dehydro-L-gulonate + ATP <=> 3-Dehydro-L-gulonate 6-phosphate + ADP (R07127, EC 2.7.1.53). Catalysed by L-xylulokinase: LUW96_05640, LUW96_15195, LUW96_21595.

[Modules complete in this genome]
  Ascorbate degradation, ascorbate => D-xylulose-5P (M00550)
  UDP-GlcA/GalA biosynthesis, UDP-Glc => UDP-GlcA => UDP-GalA (M00999)
